Steroid biosynthesis - Bombus vancouverensis nearcticus
KEGG pathway bvan00100
Organism: Bombus vancouverensis nearcticus (Eukaryotes > Animals > Insects > Hymenoptera)
The steps and any description are KEGG's general ones. This genome's genes are matched to them by orthology.
Class: Metabolism > Lipid metabolism

Reactions:
* 4,4-Dimethyl-5alpha-cholesta-8,14,24-trien-3beta-ol => 14-Demethyllanosterol. 14-Demethyllanosterol + NADP+ <=> 4,4-Dimethyl-5alpha-cholesta-8,14,24-trien-3beta-ol + NADPH + H+ (R05639, EC 1.3.1.70). Catalysed by Delta14-sterol reductase (lamin-B receptor): LBR (117154009).
* Cholesterol <=> Cholesterol ester. Acyl-CoA + Cholesterol <=> CoA + Cholesterol ester (R01461, EC 2.3.1.26). Catalysed by sterol O-acyltransferase: 117166502.
* Cholesterol ester => Cholesterol. Cholesterol ester + H2O <=> Cholesterol + Fatty acid (R01462, EC 3.1.1.13). Catalysed by lysosomal acid lipase/cholesteryl ester hydrolase: 117154476, 117156890, 117166112.
